methylglyoxal degradation III

Organism: Brassica rapa FPsc
Source: Brapa_fpscCyc enzyme list, placed on PMN pathways by enzyme name (computationally predicted pathway/genome database)

Identifier: PWY-5453
Pathway class: Methylglyoxal Detoxification
Linked pathways: methylglyoxal -> L-threonine degradation III (to methylglyoxal)
Evidence in the reference record: experimental

Summary (from the reference record of this pathway):
General Background

Methylglyoxal is produced in small amounts during glycolysis (via glycerone phosphate), fatty acid metabolism (via acetone), and protein metabolism (via aminoacetone). Methylglyoxal is highly toxic, most likely as a result of its interaction with protein side chains (see [PMID 10597025] for a review). There are several pathways for the detoxification of methylglyoxal, based on different enzymes that are able to convert methylglyoxal to less toxic compounds. These enzymes include glyoxalase enzymes, methylglyoxal reductases, aldose reductases, aldehyde reductases and methylglyoxal dehydrogenases.

About This Pathway

There are several pathways for the removal of methylglyoxal. In this pathway, methylglyoxal is reduced to acetol by the action of various enymes possessing L-glyceraldehyde 3-phosphate reductase activity. Most of the enzymes that have been characterized with this activity belong to the family of NADPH-dependent aldo-keto reductases (AKRs). For example, the human aldose reductase (EC 1.1.1.21) and aldehyde reductase (EC 1.1.1.2) are both capable of reducing methylglyoxal to acetol [PMID 1537826]. Other mammalian AKRs that were shown to catalyze this reaction include AKR1, AKR1A, AKR1B1, AKR7, AKR7A2 and AKR7A5 [PMID 16919, 10510318, 12123834, 12604212].

Several Escherichia coli K-12 enzymes homologous to the mammalian AKRs have also been shown to catalyze the same reaction [PMID 9095467]. Overexpression of the aldo-keto reductase AKR14A1, encoded by the yghZ gene, leads to increased resistance to methylglyoxal [PMID 12583903]. In addition, three other genes ( yeaE, dkgA, and dkgB) were shown to encode proteins with similar activities [PMID 16077126]. All four proteins were purified, and shown to catalyze the reaction in vitro, in the presence of NADPH. A similar enzyme has been identified in cyanobacteria [PMID 16804176].

A variation has been found in the Saccharomycete fungus Cyberlindnera mrakii, in which an NADH-dependent methylglyoxal reductase has been documented [Inoue92].

Prolonged incubations of Escherichia coli cell-free extracts with methylglyoxal resulted in conversion of acetol to (S)-propane-1,2-diol [PMID 16077126]. The enzyme proposed to catalyze this reaction is L-1,2-propanediol dehydrogenase / glycerol dehydrogenase [PMID 6183251, 3920199]. A similar conversion has been observed in other microorganisms, such as Thermoanaerobacterium thermosaccharolyticum [Cameron86]. In bacteria (S)-propane-1,2-diol is a dead-end metabolite and exits the cell rapidly [PMID 2644239].

The same reaction has also been observed in mammalian systems, where it is catalyzed by aldose reductase [PMID 1537826]. In mammals (S)-propane-1,2-diol is metabolized in the liver to L-lactate [PMID 1537826].

Reaction steps:
1. H+ + methylglyoxal + NADPH => hydroxyacetone + NADP+ (EC 1.1.1.21; RXN0-4281)
   enzyme: methylglyoxal reductase, encoded by Brara.J01742, Brara.I03669, Brara.E00732, Brara.E00733, Brara.F02116, Brara.C01898, Brara.E00730, Brara.C01900, Brara.E03475, Brara.E00734, Brara.B03813, Brara.E03379, Brara.A02281, Brara.C01899, Brara.A03792, Brara.D00731
2. hydroxyacetone + NADH + H+ <=> (S)-propane-1,2-diol + NAD+ (RXN-8632)
   no enzyme is linked to this step in the database

Genes (16): Brara.J01742, Brara.I03669, Brara.E00732, Brara.E00733, Brara.F02116, Brara.C01898, Brara.E00730, Brara.C01900, Brara.E03475, Brara.E00734, Brara.B03813, Brara.E03379, Brara.A02281, Brara.C01899, Brara.A03792, Brara.D00731
